# Glyoxylate and dicarboxylate metabolism - Listeria seeligeri
KEGG pathway lsg00630
Organism: Listeria seeligeri (Prokaryotes > Bacteria > Bacilli > Listeria)
The steps and any description are KEGG's general ones. This genome's genes are matched to them by orthology.
Class: Metabolism > Carbohydrate metabolism

Reactions:
Acetyl-CoA => Acetoacetyl-CoA. 2 Acetyl-CoA <=> CoA + Acetoacetyl-CoA (R00238, EC 2.3.1.9). Catalysed by acetyl-CoA C-acetyltransferase: lse_1333.
Hydrogen peroxide => Oxygen. 2 Hydrogen peroxide <=> Oxygen + 2 H2O (R00009, EC 1.11.1.6). Catalysed by catalase: lse_2685.
Glycine => L-Serine. 5,10-Methylenetetrahydrofolate + Glycine + H2O <=> Tetrahydrofolate + L-Serine (R00945, EC 2.1.2.1). Catalysed by glycine hydroxymethyltransferase: glyA (lse_2440).
Glycine => Ammonia. Glycine + Tetrahydrofolate + NAD+ <=> 5,10-Methylenetetrahydrofolate + Ammonia + CO2 + NADH + H+ (R01221, EC 1.4.1.27). Catalysed by glycine cleavage system P protein (glycine dehydrogenase) subunit 1: gcvP1 (lse_1265); glycine cleavage system P protein (glycine dehydrogenase) subunit 2: gcvP2 (lse_1266); dihydrolipoyl dehydrogenase: lse_1287, pdhD (lse_0949); glycine cleavage system T protein (aminomethyltransferase): gcvT (lse_1264); glycine cleavage system H protein: gcvH (lse_2325).
Acetyl-CoA + Oxaloacetate <=> Citrate. Citrate + CoA <=> Acetyl-CoA + H2O + Oxaloacetate (R00351, EC 2.3.3.1, 2.3.3.5). Catalysed by citrate synthase: citZ (lse_1482).
Citrate <=> cis-Aconitate. Citrate <=> cis-Aconitate + H2O (R01325, EC 4.2.1.3). Catalysed by aconitate hydratase: acnA (lse_1562).
cis-Aconitate <=> Isocitrate. Isocitrate <=> cis-Aconitate + H2O (R01900, EC 4.2.1.3). Catalysed by aconitate hydratase: acnA.
Formate <=> CO2. Formate + NAD+ <=> H+ + CO2 + NADH (R00519, EC 1.17.1.9). Catalysed by formate dehydrogenase major subunit: lse_2488.
L-Glutamate => L-Glutamine. ATP + L-Glutamate + Ammonia <=> ADP + Orthophosphate + L-Glutamine (R00253, EC 6.3.1.2). Catalysed by glutamine synthetase: glnA (lse_1216).
D-Glycerate => 2-Phospho-D-glycerate. D-Glycerate + ATP <=> 2-Phospho-D-glycerate + ADP (R08572, EC 2.7.1.165). Catalysed by glycerate 2-kinase: gark-2 (lse_2713).
Acetate => Acetyl-CoA. ATP + Acetate + CoA <=> AMP + Diphosphate + Acetyl-CoA (R00235, EC 6.2.1.1). Catalysed by acetyl-CoA synthetase: lse_2633.

Modules complete in this genome:
Glycine cleavage system (M00621)
